Aeromonas_bestiarum_S14_bc14_testmultiplegenomes (TheMEMOLab/SalmonMicrobialGenomeAtlas_SMGA): Transport (part 2 of 2)
Organism: Aeromonas bestiarum
156 reactions and 243 genes.
The model file names no subsystems; reactions are grouped by the subsystem or pathway that their identifiers have in BiGG, VMH, KEGG or MetaCyc, so a group may be only a fragment of its pathway.

78. oligopeptide transporting ATPase, EC 3.6.3.23, 3.A.1.5.-
   ATP [cytosol] + H2O [cytosol] + Cys Gly [extracellular space] → H+ [cytosol] + ADP [cytosol] + Phosphate [cytosol] + Cys Gly [cytosol]
   Genes: Aeromonas_bestiarum_S14_bc14__testmultiplegenomes.RAST.CDS.4044 or Aeromonas_bestiarum_S14_bc14__testmultiplegenomes.RAST.CDS.4047

79. formate transport in via proton symport
   Formate [extracellular space] + H+ [extracellular space] ⇌ H+ [cytosol] + Formate [cytosol]
   Genes: Aeromonas_bestiarum_S14_bc14__testmultiplegenomes.RAST.CDS.3087

80. formate dehydrogenase quinone 8 2 protons, EC 1.2.2.1
   3 H+ [cytosol] + Formate [cytosol] + Ubiquinone-8 [cytosol] → 2 H+ [extracellular space] + CO2 [cytosol] + Ubiquinol-8 [cytosol]
   Genes: (Aeromonas_bestiarum_S14_bc14__testmultiplegenomes.RAST.CDS.2558 or Aeromonas_bestiarum_S14_bc14__testmultiplegenomes.RAST.CDS.2559) and Aeromonas_bestiarum_S14_bc14__testmultiplegenomes.RAST.CDS.3794

81. Transport of dicarboxylates extracellular, EC 2.A.56.-.-
   Fumarate [extracellular space] + H+ [extracellular space] ⇌ H+ [cytosol] + Fumarate [cytosol]
   Genes: (Aeromonas_bestiarum_S14_bc14__testmultiplegenomes.RAST.CDS.3263 or Aeromonas_bestiarum_S14_bc14__testmultiplegenomes.RAST.CDS.3880) or Aeromonas_bestiarum_S14_bc14__testmultiplegenomes.RAST.CDS.3107 or Aeromonas_bestiarum_S14_bc14__testmultiplegenomes.RAST.CDS.2131 or Aeromonas_bestiarum_S14_bc14__testmultiplegenomes.RAST.CDS.1393

82. TRANS RXNBWI 115531ce
   Glycerol 3-phosphate [extracellular space] + H+ [extracellular space] ⇌ H+ [cytosol] + Glycerol 3-phosphate [cytosol]
   Genes: Aeromonas_bestiarum_S14_bc14__testmultiplegenomes.RAST.CDS.2318

83. TRANS RXNBWI 115637cemaizeexpGLY, EC 2.A.3.1.-
   Glycine [extracellular space] + H+ [extracellular space] ⇌ H+ [cytosol] + Glycine [cytosol]
   Genes: unknown gene

84. D malate transport in via proton symport
   H+ [extracellular space] + D-Malate [extracellular space] ⇌ H+ [cytosol] + D-Malate [cytosol]
   Genes: Aeromonas_bestiarum_S14_bc14__testmultiplegenomes.RAST.CDS.3880 or Aeromonas_bestiarum_S14_bc14__testmultiplegenomes.RAST.CDS.3263

85. Maltose permease MAL31, EC 2.A.56.-.-
   H+ [extracellular space] + L-Malate [extracellular space] ⇌ H+ [cytosol] + L-Malate [cytosol]
   Genes: Aeromonas_bestiarum_S14_bc14__testmultiplegenomes.RAST.CDS.1824 or Aeromonas_bestiarum_S14_bc14__testmultiplegenomes.RAST.CDS.2131 or Aeromonas_bestiarum_S14_bc14__testmultiplegenomes.RAST.CDS.1393

86. ATP phosphohydrolase disaccharide importing, EC 3.6.3.18
   ATP [cytosol] + H2O [cytosol] + Maltotriose [extracellular space] → H+ [cytosol] + ADP [cytosol] + Phosphate [cytosol] + Maltotriose [cytosol]
   Genes: Aeromonas_bestiarum_S14_bc14__testmultiplegenomes.RAST.CDS.1750 or Aeromonas_bestiarum_S14_bc14__testmultiplegenomes.RAST.CDS.2338

87. L methionine S oxide transport via ABC system
   ATP [cytosol] + H2O [cytosol] + L-Methionine Sulfoxide [extracellular space] → H+ [cytosol] + ADP [cytosol] + Phosphate [cytosol] + L-Methionine Sulfoxide [cytosol]
   Genes: Aeromonas_bestiarum_S14_bc14__testmultiplegenomes.RAST.CDS.1450 and (Aeromonas_bestiarum_S14_bc14__testmultiplegenomes.RAST.CDS.1449 or Aeromonas_bestiarum_S14_bc14__testmultiplegenomes.RAST.CDS.3345)

88. L methionine R oxide transport via ABC system
   ATP [cytosol] + H2O [cytosol] + L-methionine-R-sulfoxide [extracellular space] → H+ [cytosol] + ADP [cytosol] + Phosphate [cytosol] + L-methionine-R-sulfoxide [cytosol]
   Genes: Aeromonas_bestiarum_S14_bc14__testmultiplegenomes.RAST.CDS.1450 and (Aeromonas_bestiarum_S14_bc14__testmultiplegenomes.RAST.CDS.3345 or Aeromonas_bestiarum_S14_bc14__testmultiplegenomes.RAST.CDS.1449)

89. manganese transport in via proton symport, EC 2.A.55.-.-
   H+ [extracellular space] + Manganese [extracellular space] → H+ [cytosol] + Manganese [cytosol]
   Genes: Aeromonas_bestiarum_S14_bc14__testmultiplegenomes.RAST.CDS.1240

90. riboflavin transport in via proton symport
   H+ [extracellular space] + Riboflavin [extracellular space] ⇌ H+ [cytosol] + Riboflavin [cytosol]
   Genes: unknown gene

91. Transport of succinate extracellular, EC 2.A.56.-.-
   H+ [extracellular space] + Succinate [extracellular space] ⇌ H+ [cytosol] + Succinate [cytosol]
   Genes: (Aeromonas_bestiarum_S14_bc14__testmultiplegenomes.RAST.CDS.3880 or Aeromonas_bestiarum_S14_bc14__testmultiplegenomes.RAST.CDS.3263) or Aeromonas_bestiarum_S14_bc14__testmultiplegenomes.RAST.CDS.2644 or Aeromonas_bestiarum_S14_bc14__testmultiplegenomes.RAST.CDS.3107 or Aeromonas_bestiarum_S14_bc14__testmultiplegenomes.RAST.CDS.2131 or Aeromonas_bestiarum_S14_bc14__testmultiplegenomes.RAST.CDS.1393

92. TRANS RXNBWI 115637cemaizeexpTRP, EC 2.A.3.1.-
   H+ [extracellular space] + L-Tryptophan [extracellular space] ⇌ H+ [cytosol] + L-Tryptophan [cytosol]
   Genes: (Aeromonas_bestiarum_S14_bc14__testmultiplegenomes.RAST.CDS.489 or Aeromonas_bestiarum_S14_bc14__testmultiplegenomes.RAST.CDS.486) or Aeromonas_bestiarum_S14_bc14__testmultiplegenomes.RAST.CDS.3358

93. Adenosylcobalamin transport via ABC system periplasm, EC 3.6.3.33
   ATP [cytosol] + H2O [cytosol] + Adenosylcobalamin [extracellular space] → H+ [cytosol] + ADP [cytosol] + Phosphate [cytosol] + Adenosylcobalamin [cytosol]
   Genes: Aeromonas_bestiarum_S14_bc14__testmultiplegenomes.RAST.CDS.3406 or Aeromonas_bestiarum_S14_bc14__testmultiplegenomes.RAST.CDS.2394 or Aeromonas_bestiarum_S14_bc14__testmultiplegenomes.RAST.CDS.3405

94. D alanyl D alanine DalaDala transport via ABC system periplasm, EC 3.6.3.23
   ATP [cytosol] + H2O [cytosol] + D-Alanyl-D-alanine [extracellular space] → H+ [cytosol] + ADP [cytosol] + Phosphate [cytosol] + D-Alanyl-D-alanine [cytosol]
   Genes: Aeromonas_bestiarum_S14_bc14__testmultiplegenomes.RAST.CDS.4044 or Aeromonas_bestiarum_S14_bc14__testmultiplegenomes.RAST.CDS.4047

95. ABC 5 RXNcp, EC 3.6.3.33
   ATP [cytosol] + H2O [cytosol] + Cob(I)alamin [extracellular space] → H+ [cytosol] + ADP [cytosol] + Phosphate [cytosol] + Cob(I)alamin [cytosol]
   Genes: Aeromonas_bestiarum_S14_bc14__testmultiplegenomes.RAST.CDS.644 or Aeromonas_bestiarum_S14_bc14__testmultiplegenomes.RAST.CDS.2394 or Aeromonas_bestiarum_S14_bc14__testmultiplegenomes.RAST.CDS.3406 or Aeromonas_bestiarum_S14_bc14__testmultiplegenomes.RAST.CDS.3405

96. TRANS RXN 99cp
   Choline [extracellular space] + H+ [extracellular space] ⇌ H+ [cytosol] + Choline [cytosol]
   Genes: Aeromonas_bestiarum_S14_bc14__testmultiplegenomes.RAST.CDS.4460

97. Chlorideproton antiport
   H+ [cytosol] + 2 Chloride [extracellular space] ⇌ H+ [extracellular space] + 2 Chloride [cytosol]
   Genes: Aeromonas_bestiarum_S14_bc14__testmultiplegenomes.RAST.CDS.4272

98. cobalt Co plus 2 transport via diffusion extracellular to periplasm
   Co2+ [cytosol] ⇌ Co2+ [extracellular space]
   Genes: Aeromonas_bestiarum_S14_bc14__testmultiplegenomes.RAST.CDS.1052 or Aeromonas_bestiarum_S14_bc14__testmultiplegenomes.RAST.CDS.2592

99. iron II transport via diffusion extracellular to periplasm
   Fe2+ [cytosol] ⇌ Fe2+ [extracellular space]
   Genes: Aeromonas_bestiarum_S14_bc14__testmultiplegenomes.RAST.CDS.3413

100. hydrogen transport via diffusion extracellular to periplasm
   Hydrogen [cytosol] ⇌ Hydrogen [extracellular space]
   Genes: unknown gene

101. Mercury Hg plus 2 ABC transporter periplasm
   ATP [cytosol] + H2O [cytosol] + Mercury charged 2 [cytosol] → H+ [cytosol] + ADP [cytosol] + Phosphate [cytosol] + Mercury charged 2 [extracellular space]
   Genes: Aeromonas_bestiarum_S14_bc14__testmultiplegenomes.RAST.CDS.441 or Aeromonas_bestiarum_S14_bc14__testmultiplegenomes.RAST.CDS.1154

102. hydrogenase ubiquinone 8 2 protons periplasm, EC 1.18.99.1
   2 H+ [cytosol] + Hydrogen [cytosol] + Ubiquinone-8 [cytosol] → 2 H+ [extracellular space] + Ubiquinol-8 [cytosol]
   Genes: Aeromonas_bestiarum_S14_bc14__testmultiplegenomes.RAST.CDS.2547 and Aeromonas_bestiarum_S14_bc14__testmultiplegenomes.RAST.CDS.2546 and Aeromonas_bestiarum_S14_bc14__testmultiplegenomes.RAST.CDS.2548 and (Aeromonas_bestiarum_S14_bc14__testmultiplegenomes.RAST.CDS.2300 or Aeromonas_bestiarum_S14_bc14__testmultiplegenomes.RAST.CDS.4387) and Aeromonas_bestiarum_S14_bc14__testmultiplegenomes.RAST.CDS.2545

103. maltohexaose transport via ABC system periplasm
   ATP [cytosol] + H2O [cytosol] + Maltohexaose [extracellular space] → H+ [cytosol] + ADP [cytosol] + Phosphate [cytosol] + Maltohexaose [cytosol]
   Genes: Aeromonas_bestiarum_S14_bc14__testmultiplegenomes.RAST.CDS.1750 or Aeromonas_bestiarum_S14_bc14__testmultiplegenomes.RAST.CDS.2338

104. NMN permease periplasm
   NMN [extracellular space] ⇌ NMN [cytosol]
   Genes: Aeromonas_bestiarum_S14_bc14__testmultiplegenomes.RAST.CDS.3894

105. Nitrate reductase Ubiquinol 8 periplasm, EC 1.7.99.4
   2 H+ [cytosol] + Nitrate [cytosol] + Ubiquinol-8 [cytosol] → H2O [cytosol] + 2 H+ [extracellular space] + Nitrite [cytosol] + Ubiquinone-8 [cytosol]
   Genes: (Aeromonas_bestiarum_S14_bc14__testmultiplegenomes.RAST.CDS.2243 and Aeromonas_bestiarum_S14_bc14__testmultiplegenomes.RAST.CDS.2244 and Aeromonas_bestiarum_S14_bc14__testmultiplegenomes.RAST.CDS.2242 and Aeromonas_bestiarum_S14_bc14__testmultiplegenomes.RAST.CDS.2245) or Aeromonas_bestiarum_S14_bc14__testmultiplegenomes.RAST.CDS.4145

106. Nitrate reductase Menaquinol 8 periplasm
   2 H+ [cytosol] + Nitrate [cytosol] + Menaquinol 8 [cytosol] → H2O [cytosol] + 2 H+ [extracellular space] + Nitrite [cytosol] + Menaquinone 8 [cytosol]
   Genes: Aeromonas_bestiarum_S14_bc14__testmultiplegenomes.RAST.CDS.4145 or (Aeromonas_bestiarum_S14_bc14__testmultiplegenomes.RAST.CDS.4139 or Aeromonas_bestiarum_S14_bc14__testmultiplegenomes.RAST.CDS.372)

107. 3 phenylpropionate transport via proton symport reversible periplasm
   H+ [extracellular space] + Phenylpropanoate [extracellular space] ⇌ H+ [cytosol] + Phenylpropanoate [cytosol]
   Genes: Aeromonas_bestiarum_S14_bc14__testmultiplegenomes.RAST.CDS.1509

108. NADP transhydrogenase periplasm, EC 1.6.1.1
   2 H+ [extracellular space] + Nicotinamide adenine dinucleotide - reduced [cytosol] + Nicotinamide adenine dinucleotide phosphate [cytosol] → 2 H+ [cytosol] + Nicotinamide adenine dinucleotide [cytosol] + Nicotinamide adenine dinucleotide phosphate - reduced [cytosol]
   Genes: Aeromonas_bestiarum_S14_bc14__testmultiplegenomes.RAST.CDS.328 or Aeromonas_bestiarum_S14_bc14__testmultiplegenomes.RAST.CDS.327 or Aeromonas_bestiarum_S14_bc14__testmultiplegenomes.RAST.CDS.328

109. TRANS RXNBWI 115637cemaizeexpCYS
   L-Cysteine [extracellular space] + H+ [extracellular space] ⇌ H+ [cytosol] + L-Cysteine [cytosol]
   Genes: unknown gene

110. Biotin uptake
   Biotin [extracellular space] + H+ [extracellular space] ⇌ H+ [cytosol] + Biotin [cytosol]
   Genes: unknown gene

111. S adenosylmethionine permease SAM3
   S-Adenosyl-L-methionine [extracellular space] + H+ [extracellular space] ⇌ H+ [cytosol] + S-Adenosyl-L-methionine [cytosol]
   Genes: unknown gene

112. NADH dehydrogenase ubiquinone 8 35 protons, EC 1.6.5.3
   4.5 H+ [cytosol] + Nicotinamide adenine dinucleotide - reduced [cytosol] + Ubiquinone-8 [cytosol] → 3.5 H+ [extracellular space] + Nicotinamide adenine dinucleotide [cytosol] + Ubiquinol-8 [cytosol]
   Genes: Aeromonas_bestiarum_S14_bc14__testmultiplegenomes.RAST.CDS.2469 and Aeromonas_bestiarum_S14_bc14__testmultiplegenomes.RAST.CDS.2459 and Aeromonas_bestiarum_S14_bc14__testmultiplegenomes.RAST.CDS.2460 and Aeromonas_bestiarum_S14_bc14__testmultiplegenomes.RAST.CDS.2467 and Aeromonas_bestiarum_S14_bc14__testmultiplegenomes.RAST.CDS.2463 and Aeromonas_bestiarum_S14_bc14__testmultiplegenomes.RAST.CDS.2458 and Aeromonas_bestiarum_S14_bc14__testmultiplegenomes.RAST.CDS.2464 and Aeromonas_bestiarum_S14_bc14__testmultiplegenomes.RAST.CDS.2468 and Aeromonas_bestiarum_S14_bc14__testmultiplegenomes.RAST.CDS.2465 and Aeromonas_bestiarum_S14_bc14__testmultiplegenomes.RAST.CDS.2462 and Aeromonas_bestiarum_S14_bc14__testmultiplegenomes.RAST.CDS.2461 and (Aeromonas_bestiarum_S14_bc14__testmultiplegenomes.RAST.CDS.2455 or Aeromonas_bestiarum_S14_bc14__testmultiplegenomes.RAST.CDS.2457) and Aeromonas_bestiarum_S14_bc14__testmultiplegenomes.RAST.CDS.2467 and Aeromonas_bestiarum_S14_bc14__testmultiplegenomes.RAST.CDS.2466

113. L asparate transport via proton symport 3 H
   L-Aspartate [extracellular space] + 3 H+ [extracellular space] → 3 H+ [cytosol] + L-Aspartate [cytosol]
   Genes: Aeromonas_bestiarum_S14_bc14__testmultiplegenomes.RAST.CDS.2131 or Aeromonas_bestiarum_S14_bc14__testmultiplegenomes.RAST.CDS.1393

114. Succintate transport via proton symport 3 H
   3 H+ [extracellular space] + Succinate [extracellular space] → 3 H+ [cytosol] + Succinate [cytosol]
   Genes: Aeromonas_bestiarum_S14_bc14__testmultiplegenomes.RAST.CDS.2131 or Aeromonas_bestiarum_S14_bc14__testmultiplegenomes.RAST.CDS.1393

115. Octadecanoate transport via proton symport
   H+ [extracellular space] + Octadecanoate (n-C18:0) [extracellular space] ⇌ H+ [cytosol] + Octadecanoate (n-C18:0) [cytosol]
   Genes: Aeromonas_bestiarum_S14_bc14__testmultiplegenomes.RAST.CDS.2728 or Aeromonas_bestiarum_S14_bc14__testmultiplegenomes.RAST.CDS.2727

116. Hexadecanoate transport via proton symport
   H+ [extracellular space] + Hexadecanoate (n-C16:0) [extracellular space] ⇌ H+ [cytosol] + Hexadecanoate (n-C16:0) [cytosol]
   Genes: Aeromonas_bestiarum_S14_bc14__testmultiplegenomes.RAST.CDS.2727 or Aeromonas_bestiarum_S14_bc14__testmultiplegenomes.RAST.CDS.2728

117. Tetradecanoate transport via proton symport
   H+ [extracellular space] + Tetradecanoate (n-C14:0) [extracellular space] ⇌ H+ [cytosol] + Tetradecanoate (n-C14:0) [cytosol]
   Genes: Aeromonas_bestiarum_S14_bc14__testmultiplegenomes.RAST.CDS.2728 or Aeromonas_bestiarum_S14_bc14__testmultiplegenomes.RAST.CDS.2727

118. Fucose 1 phosphate transport via phosphate antiport
   2 Phosphate [cytosol] + L-Fucose 1-phosphate [extracellular space] ⇌ 2 Phosphate [extracellular space] + L-Fucose 1-phosphate [cytosol]
   Genes: Aeromonas_bestiarum_S14_bc14__testmultiplegenomes.RAST.CDS.2037

119. Lead Pb plus 2 ABC transporter
   ATP [cytosol] + H2O [cytosol] + Pb [cytosol] → H+ [cytosol] + ADP [cytosol] + Phosphate [cytosol] + Pb [extracellular space]
   Genes: Aeromonas_bestiarum_S14_bc14__testmultiplegenomes.RAST.CDS.1154 or Aeromonas_bestiarum_S14_bc14__testmultiplegenomes.RAST.CDS.441

120. L cystine transport via ABC system, EC 3.A.1.3.-
   ATP [cytosol] + H2O [cytosol] + L Cystine [extracellular space] ⇌ H+ [cytosol] + ADP [cytosol] + Phosphate [cytosol] + L Cystine [cytosol]
   Genes: Aeromonas_bestiarum_S14_bc14__testmultiplegenomes.RAST.CDS.3371 or Aeromonas_bestiarum_S14_bc14__testmultiplegenomes.RAST.CDS.3372 or Aeromonas_bestiarum_S14_bc14__testmultiplegenomes.RAST.CDS.3373

121. Methane Transport
   Methane [extracellular space] ⇌ Methane [cytosol]
   Genes: unknown gene

122. Methanol diffusion
   Methanol [extracellular space] ⇌ Methanol [cytosol]
   Genes: unknown gene

123. phosphate ABC transporter permease protein
   H+ [cytosol] + Diphosphate [cytosol] → H+ [extracellular space] + Diphosphate [extracellular space]
   Genes: Aeromonas_bestiarum_S14_bc14__testmultiplegenomes.RAST.CDS.2824 or Aeromonas_bestiarum_S14_bc14__testmultiplegenomes.RAST.CDS.4514

124. Pyridoxal transport
   Pyridoxal [extracellular space] ⇌ Pyridoxal [cytosol]
   Genes: unknown gene

125. Gly Cys ABC transporters, EC 3.A.1.5.-
   ATP [cytosol] + H2O [cytosol] + glycys [extracellular space] → H+ [cytosol] + ADP [cytosol] + Phosphate [cytosol] + glycys [cytosol]
   Genes: (Aeromonas_bestiarum_S14_bc14__testmultiplegenomes.RAST.CDS.3270 or Aeromonas_bestiarum_S14_bc14__testmultiplegenomes.RAST.CDS.3269) or Aeromonas_bestiarum_S14_bc14__testmultiplegenomes.RAST.CDS.3268

126. Nitrate reductase cytochrome c type 2 protons translocated
   3 H+ [extracellular space] + Nitrate [cytosol] + cytcr [cytosol] → H2O [cytosol] + Nitrite [cytosol] + cytcox [cytosol]
   Genes: (Aeromonas_bestiarum_S14_bc14__testmultiplegenomes.RAST.CDS.4138 or Aeromonas_bestiarum_S14_bc14__testmultiplegenomes.RAST.CDS.373) or Aeromonas_bestiarum_S14_bc14__testmultiplegenomes.RAST.CDS.2242 or Aeromonas_bestiarum_S14_bc14__testmultiplegenomes.RAST.CDS.2245 or Aeromonas_bestiarum_S14_bc14__testmultiplegenomes.RAST.CDS.2244 or Aeromonas_bestiarum_S14_bc14__testmultiplegenomes.RAST.CDS.2243 or Aeromonas_bestiarum_S14_bc14__testmultiplegenomes.RAST.CDS.2241 or Aeromonas_bestiarum_S14_bc14__testmultiplegenomes.RAST.CDS.4145 or (Aeromonas_bestiarum_S14_bc14__testmultiplegenomes.RAST.CDS.372 or Aeromonas_bestiarum_S14_bc14__testmultiplegenomes.RAST.CDS.4139)

127. ATP phosphohydrolase disaccharide importing, EC 3.6.3.18
   ATP [cytosol] + H2O [cytosol] + N,N'-diacetylchitobiose [extracellular space] → H+ [cytosol] + ADP [cytosol] + Phosphate [cytosol] + N,N'-diacetylchitobiose [cytosol]
   Genes: Aeromonas_bestiarum_S14_bc14__testmultiplegenomes.RAST.CDS.3825 or Aeromonas_bestiarum_S14_bc14__testmultiplegenomes.RAST.CDS.3821 or Aeromonas_bestiarum_S14_bc14__testmultiplegenomes.RAST.CDS.3822 or Aeromonas_bestiarum_S14_bc14__testmultiplegenomes.RAST.CDS.3824 or Aeromonas_bestiarum_S14_bc14__testmultiplegenomes.RAST.CDS.3823

128. ATP phosphohydrolase polar amino acid importing, EC 3.6.3.21
   ATP [cytosol] + H2O [cytosol] + L-Lysine [extracellular space] → H+ [cytosol] + ADP [cytosol] + Phosphate [cytosol] + L-Lysine [cytosol]
   Genes: Aeromonas_bestiarum_S14_bc14__testmultiplegenomes.RAST.CDS.3125 or Aeromonas_bestiarum_S14_bc14__testmultiplegenomes.RAST.CDS.2357

129. L lysine transport out via proton antiport reversible
   H+ [extracellular space] + L-Lysine [cytosol] ⇌ H+ [cytosol] + L-Lysine [extracellular space]
   Genes: Aeromonas_bestiarum_S14_bc14__testmultiplegenomes.RAST.CDS.4345 or Aeromonas_bestiarum_S14_bc14__testmultiplegenomes.RAST.CDS.1636 or Aeromonas_bestiarum_S14_bc14__testmultiplegenomes.RAST.CDS.4346 or Aeromonas_bestiarum_S14_bc14__testmultiplegenomes.RAST.CDS.728 or Aeromonas_bestiarum_S14_bc14__testmultiplegenomes.RAST.CDS.504 or Aeromonas_bestiarum_S14_bc14__testmultiplegenomes.RAST.CDS.2115

130. LysineCadaverine antiporter periplasm
   H+ [extracellular space] + L-Lysine [extracellular space] + 1,5-Diaminopentane [cytosol] ⇌ H+ [cytosol] + 1,5-Diaminopentane [extracellular space] + L-Lysine [cytosol]
   Genes: Aeromonas_bestiarum_S14_bc14__testmultiplegenomes.RAST.CDS.1778

131. nonpolar amino acid transporting ATPase, EC 3.6.3.22
   ATP [cytosol] + H2O [cytosol] + L-Leucine [extracellular space] → H+ [cytosol] + ADP [cytosol] + Phosphate [cytosol] + L-Leucine [cytosol]
   Genes: Aeromonas_bestiarum_S14_bc14__testmultiplegenomes.RAST.CDS.499 or Aeromonas_bestiarum_S14_bc14__testmultiplegenomes.RAST.CDS.501 or Aeromonas_bestiarum_S14_bc14__testmultiplegenomes.RAST.CDS.496 or Aeromonas_bestiarum_S14_bc14__testmultiplegenomes.RAST.CDS.497 or Aeromonas_bestiarum_S14_bc14__testmultiplegenomes.RAST.CDS.502

132. L leucine transport in via proton antiport vacuolar
   H+ [extracellular space] + L-Leucine [cytosol] ⇌ H+ [cytosol] + L-Leucine [extracellular space]
   Genes: Aeromonas_bestiarum_S14_bc14__testmultiplegenomes.RAST.CDS.1784

133. TRANS RXNBWI 115637cemaizeexpLEU
   H+ [extracellular space] + L-Leucine [extracellular space] → H+ [cytosol] + L-Leucine [cytosol]
   Genes: unknown gene

134. nonpolar amino acid transporting ATPase, EC 3.6.3.22
   ATP [cytosol] + H2O [cytosol] + L-Proline [extracellular space] → H+ [cytosol] + ADP [cytosol] + Phosphate [cytosol] + L-Proline [cytosol]
   Genes: Aeromonas_bestiarum_S14_bc14__testmultiplegenomes.RAST.CDS.4102 or Aeromonas_bestiarum_S14_bc14__testmultiplegenomes.RAST.CDS.4101 or Aeromonas_bestiarum_S14_bc14__testmultiplegenomes.RAST.CDS.4100

135. Na plus Proline L symporter
   Sodium [extracellular space] + L-Proline [extracellular space] ⇌ L-Proline [cytosol] + Sodium [cytosol]
   Genes: Aeromonas_bestiarum_S14_bc14__testmultiplegenomes.RAST.CDS.4336

136. TRANS RXNBWI 115637cemaizeexpPRO
   H+ [cytosol] + L-Proline [cytosol] → H+ [extracellular space] + L-Proline [extracellular space]
   Genes: Aeromonas_bestiarum_S14_bc14__testmultiplegenomes.RAST.CDS.915

137. L proline transport via diffusion extracellular to periplasm
   L-Proline [cytosol] → L-Proline [extracellular space]
   Genes: Aeromonas_bestiarum_S14_bc14__testmultiplegenomes.RAST.CDS.915

138. nonpolar amino acid transporting ATPase, EC 3.6.3.22
   ATP [cytosol] + H2O [cytosol] + L-Valine [extracellular space] → H+ [cytosol] + ADP [cytosol] + Phosphate [cytosol] + L-Valine [cytosol]
   Genes: Aeromonas_bestiarum_S14_bc14__testmultiplegenomes.RAST.CDS.499 or Aeromonas_bestiarum_S14_bc14__testmultiplegenomes.RAST.CDS.501 or Aeromonas_bestiarum_S14_bc14__testmultiplegenomes.RAST.CDS.496 or Aeromonas_bestiarum_S14_bc14__testmultiplegenomes.RAST.CDS.497 or Aeromonas_bestiarum_S14_bc14__testmultiplegenomes.RAST.CDS.502

139. L valine proton antiport
   H+ [extracellular space] + L-Valine [cytosol] ⇌ H+ [cytosol] + L-Valine [extracellular space]
   Genes: Aeromonas_bestiarum_S14_bc14__testmultiplegenomes.RAST.CDS.1784

140. TRANS RXNBWI 115637cemaizeexpVAL
   H+ [extracellular space] + L-Valine [extracellular space] → H+ [cytosol] + L-Valine [cytosol]
   Genes: unknown gene

141. spermidine transport via ABC system, EC 3.6.3.31
   ATP [cytosol] + H2O [cytosol] + Spermidine [extracellular space] → H+ [cytosol] + ADP [cytosol] + Phosphate [cytosol] + Spermidine [cytosol]
   Genes: (Aeromonas_bestiarum_S14_bc14__testmultiplegenomes.RAST.CDS.390 and Aeromonas_bestiarum_S14_bc14__testmultiplegenomes.RAST.CDS.389 and Aeromonas_bestiarum_S14_bc14__testmultiplegenomes.RAST.CDS.388) or Aeromonas_bestiarum_S14_bc14__testmultiplegenomes.RAST.CDS.4545 or Aeromonas_bestiarum_S14_bc14__testmultiplegenomes.RAST.CDS.4542 or Aeromonas_bestiarum_S14_bc14__testmultiplegenomes.RAST.CDS.4543 or Aeromonas_bestiarum_S14_bc14__testmultiplegenomes.RAST.CDS.4544

142. spermidine transport in via proton antiport
   H+ [extracellular space] + Spermidine [cytosol] ⇌ H+ [cytosol] + Spermidine [extracellular space]
   Genes: Aeromonas_bestiarum_S14_bc14__testmultiplegenomes.RAST.CDS.4280 or Aeromonas_bestiarum_S14_bc14__testmultiplegenomes.RAST.CDS.4281

143. nonpolar amino acid transporting ATPase, EC 3.6.3.22
   ATP [cytosol] + H2O [cytosol] + L-Isoleucine [extracellular space] → H+ [cytosol] + ADP [cytosol] + Phosphate [cytosol] + L-Isoleucine [cytosol]
   Genes: Aeromonas_bestiarum_S14_bc14__testmultiplegenomes.RAST.CDS.499 or Aeromonas_bestiarum_S14_bc14__testmultiplegenomes.RAST.CDS.501 or Aeromonas_bestiarum_S14_bc14__testmultiplegenomes.RAST.CDS.496 or Aeromonas_bestiarum_S14_bc14__testmultiplegenomes.RAST.CDS.497 or Aeromonas_bestiarum_S14_bc14__testmultiplegenomes.RAST.CDS.502

144. L isoleucine transport in via proton antiport vacuolar
   H+ [extracellular space] + L-Isoleucine [cytosol] ⇌ H+ [cytosol] + L-Isoleucine [extracellular space]
   Genes: Aeromonas_bestiarum_S14_bc14__testmultiplegenomes.RAST.CDS.1784

145. TRANS RXNBWI 115637cemaizeexpILE
   H+ [extracellular space] + L-Isoleucine [extracellular space] → H+ [cytosol] + L-Isoleucine [cytosol]
   Genes: unknown gene

146. nonpolar amino acid transporting ATPase, EC 3.6.3.22
   ATP [cytosol] + H2O [cytosol] + L-Methionine [extracellular space] → H+ [cytosol] + ADP [cytosol] + Phosphate [cytosol] + L-Methionine [cytosol]
   Genes: ((Aeromonas_bestiarum_S14_bc14__testmultiplegenomes.RAST.CDS.1449 or Aeromonas_bestiarum_S14_bc14__testmultiplegenomes.RAST.CDS.3345) and Aeromonas_bestiarum_S14_bc14__testmultiplegenomes.RAST.CDS.1450) or Aeromonas_bestiarum_S14_bc14__testmultiplegenomes.RAST.CDS.1452

147. L methionine transport out via proton antiport
   H+ [extracellular space] + L-Methionine [cytosol] ⇌ H+ [cytosol] + L-Methionine [extracellular space]
   Genes: Aeromonas_bestiarum_S14_bc14__testmultiplegenomes.RAST.CDS.1784

148. TRANS RXNBWI 115637cemaizeexpMET
   H+ [extracellular space] + L-Methionine [extracellular space] → H+ [cytosol] + L-Methionine [cytosol]
   Genes: unknown gene

149. TRANS RXNBWI 115637cemaizeexpGLT
   H+ [cytosol] + L-Glutamate [cytosol] → L-Glutamate [extracellular space] + H+ [extracellular space]
   Genes: Aeromonas_bestiarum_S14_bc14__testmultiplegenomes.RAST.CDS.2722

150. Na plus glutamate symport
   L-Glutamate [extracellular space] + Sodium [extracellular space] ⇌ L-Glutamate [cytosol] + Sodium [cytosol]
   Genes: Aeromonas_bestiarum_S14_bc14__testmultiplegenomes.RAST.CDS.4092 or Aeromonas_bestiarum_S14_bc14__testmultiplegenomes.RAST.CDS.854

151. Pantothenate reversible transport via proton symport
   H+ [cytosol] + pnto_R [cytosol] → H+ [extracellular space] + pnto_R [extracellular space]
   Genes: unknown gene

152. TRANS RXN 117cp
   Sodium [extracellular space] + pnto_R [extracellular space] ⇌ pnto_R [cytosol] + Sodium [cytosol]
   Genes: Aeromonas_bestiarum_S14_bc14__testmultiplegenomes.RAST.CDS.4077

153. Copper transporting ATPase, EC 3.6.3.-, 3.6.3.4, 3.A.3.-.-
   ATP [cytosol] + H2O [cytosol] + Copper [cytosol] → H+ [cytosol] + ADP [cytosol] + Phosphate [cytosol] + Copper [extracellular space]
   Genes: Aeromonas_bestiarum_S14_bc14__testmultiplegenomes.RAST.CDS.441 or Aeromonas_bestiarum_S14_bc14__testmultiplegenomes.RAST.CDS.1154 or Aeromonas_bestiarum_S14_bc14__testmultiplegenomes.RAST.CDS.2894

154. Copper transport via ABC system
   ATP [cytosol] + H2O [cytosol] + Copper [extracellular space] → H+ [cytosol] + ADP [cytosol] + Phosphate [cytosol] + Copper [cytosol]
   Genes: Aeromonas_bestiarum_S14_bc14__testmultiplegenomes.RAST.CDS.441 or Aeromonas_bestiarum_S14_bc14__testmultiplegenomes.RAST.CDS.2894 or Aeromonas_bestiarum_S14_bc14__testmultiplegenomes.RAST.CDS.1154

155. TRANS RXN 141ce, EC 1.A.35.-.-
   Magnesium [cytosol] ⇌ Magnesium [extracellular space]
   Genes: Aeromonas_bestiarum_S14_bc14__testmultiplegenomes.RAST.CDS.1052 or Aeromonas_bestiarum_S14_bc14__testmultiplegenomes.RAST.CDS.2592

156. Mg2 plus importing ATPase, EC 3.6.3.2, 7.2.2.m
   ATP [cytosol] + H2O [cytosol] + Magnesium [extracellular space] → H+ [cytosol] + ADP [cytosol] + Phosphate [cytosol] + Magnesium [cytosol]
   Genes: unknown gene